A KEGG organism pathway
Organism: Sphingomonas hengshuiensis (Prokaryotes > Bacteria > Alphaproteobacteria > Sphingomonas)
Genes are placed on KEGG's reference pathway by orthology. The organism may not use every step.

Reaction sequence 1 (genes listed for only part of it)
1. L-Aspartate => Iminoaspartate. L-Aspartate + Oxygen <=> Iminoaspartate + Hydrogen peroxide (R00481, EC 1.4.3.16). Catalysed by L-aspartate oxidase: TS85_20280.
2. Iminoaspartate => Quinolinate. Reaction R04292. No gene is listed for this step.
3. Quinolinate => Nicotinate D-ribonucleotide. Nicotinate D-ribonucleotide + Diphosphate + CO2 <=> Quinolinate + 5-Phospho-alpha-D-ribose 1-diphosphate (R03348, EC 2.4.2.19). Catalysed by nicotinate-nucleotide pyrophosphorylase (carboxylating): TS85_03415.
4. Nicotinate D-ribonucleotide <=> Deamino-NAD+. ATP + Nicotinate D-ribonucleotide <=> Diphosphate + Deamino-NAD+ (R03005, EC 2.7.7.18). Catalysed by nicotinate-nucleotide adenylyltransferase: TS85_18385.
5. Deamino-NAD+ => NAD+. ATP + Deamino-NAD+ + L-Glutamine + H2O <=> AMP + Diphosphate + NAD+ + L-Glutamate (R00257, EC 6.3.5.1). Catalysed by NAD+ synthase (glutamine-hydrolysing): nadE (TS85_07985).

Further reactions
- Maleamate => Maleic acid. Maleic acid + Ammonia <=> Maleamate + H2O (R03540, EC 3.5.1.107). Catalysed by maleamate amidohydrolase: TS85_14885, TS85_23125.
- Maleic acid <=> Fumarate (R01087, EC 5.2.1.1). Catalysed by maleate isomerase: TS85_14895.
- Succinate semialdehyde => Succinate. Succinate semialdehyde + NAD+ + H2O <=> Succinate + NADH + H+ (R00713, EC 1.2.1.16). Catalysed by succinate-semialdehyde dehydrogenase / glutarate-semialdehyde dehydrogenase: TS85_05595, TS85_14135, gabD (TS85_15065), TS85_16015.
- Succinate semialdehyde => Succinate. Succinate semialdehyde + NADP+ + H2O <=> Succinate + NADPH + H+ (R00714, EC 1.2.1.16, 1.2.1.79). Catalysed by succinate-semialdehyde dehydrogenase / glutarate-semialdehyde dehydrogenase: TS85_05595, TS85_14135, gabD, TS85_16015.
- Nicotinate D-ribonucleotide => Nicotinate D-ribonucleoside. Nicotinate D-ribonucleotide + H2O <=> Nicotinate D-ribonucleoside + Orthophosphate (R03346, EC 3.1.3.5). Catalysed by 5'/3'-nucleotidase: TS85_09750.
- Deamino-NAD+ => Nicotinate D-ribonucleotide. Deamino-NAD+ + H2O <=> AMP + Nicotinate D-ribonucleotide (R03004, EC 3.6.1.22, 3.6.1.9). Catalysed by NAD+ diphosphatase: TS85_17930; nucleoside triphosphate diphosphatase: mazG (TS85_07360).
- NAD+ => Nicotinamide D-ribonucleotide. NAD+ + H2O <=> AMP + Nicotinamide D-ribonucleotide (R00103, EC 3.6.1.22, 3.6.1.9). Catalysed by NAD+ diphosphatase: TS85_17930; nucleoside triphosphate diphosphatase: mazG.
- Nicotinamide D-ribonucleotide <=> NAD+. ATP + Nicotinamide D-ribonucleotide <=> Diphosphate + NAD+ (R00137, EC 2.7.7.18). Catalysed by nicotinate-nucleotide adenylyltransferase: TS85_18385.
- NAD+ => NADP+. ATP + NAD+ <=> ADP + NADP+ (R00104, EC 2.7.1.23). Catalysed by NAD+ kinase: ppnK (TS85_08680).
- NAD+ <=> NADP+. NADPH + NAD+ + H+ <=> NADP+ + NADH + H+ (R13176, EC 7.1.1.1). Catalysed by proton-translocating NAD(P)+ transhydrogenase subunit alpha: TS85_17395, TS85_17405; proton-translocating NAD(P)+ transhydrogenase subunit beta: TS85_17390.
- Nicotinamide D-ribonucleotide => Nicotinate D-ribonucleotide. Nicotinamide D-ribonucleotide + H2O <=> Nicotinate D-ribonucleotide + Ammonia (R02322, EC 3.5.1.42). Catalysed by nicotinamide-nucleotide amidase: TS85_07315.
- Nicotinamide D-ribonucleotide => Nicotinamide-beta-riboside. Nicotinamide D-ribonucleotide + H2O <=> Nicotinamide-beta-riboside + Orthophosphate (R02323, EC 3.1.3.5). Catalysed by 5'/3'-nucleotidase: TS85_09750.

This pathway is Nicotinate and nicotinamide metabolism - Sphingomonas hengshuiensis.
KEGG pathway sphi00760
Class: Metabolism > Metabolism of cofactors and vitamins
